Tetrahydrofolate interconversion in Allobranchiibius huperziae

Class: One-carbon metabolism. Proteins placed by automatic annotation (unreviewed entries).

Member: glycine hydroxymethyltransferase (EC 2.1.2.1). Genes: glyA (HNR15_002370, A0A853DFF7)
  (6R)-5,10-methylene-5,6,7,8-tetrahydrofolate + glycine + H2O = (6S)-5,6,7,8-tetrahydrofolate + L-serine [RHEA:15481]
Member: methylenetetrahydrofolate reductase (NADH) (EC 1.5.1.54); methylenetetrahydrofolate reductase [NAD(P)H] (EC 1.5.1.20). Genes: HNR15_001992 (A0A853DGE2)
  (6S)-5-methyl-5,6,7,8-tetrahydrofolate + NAD(+) = (6R)-5,10-methylene-5,6,7,8-tetrahydrofolate + NADH + H(+) [RHEA:19821]
Member: methenyltetrahydrofolate cyclohydrolase (EC 3.5.4.9); methylenetetrahydrofolate dehydrogenase (NADP(+)) (EC 1.5.1.5). Genes: folD (HNR15_002517, A0A853DKN6)
  (6R)-5,10-methenyltetrahydrofolate + H2O = (6R)-10-formyltetrahydrofolate + H(+) [RHEA:23700]
  (6R)-5,10-methylene-5,6,7,8-tetrahydrofolate + NADP(+) = (6R)-5,10-methenyltetrahydrofolate + NADPH [RHEA:22812]
